Hydroxycinnamic acid serotonin amides biosynthesis

Organism: Rosa chinensis
Source: Plant Reactome R-RCH-1119344; GO: obsolete serotonin biosynthetic process from L-tryptophan (GO:0006587)

Inferred computationally, by protein orthology, from the curated rice pathway; names of forms and residue numbers follow that pathway's proteins.

Part of: Secondary metabolism

Steps:

Step 1: Aromatic-L-amino-acid decarboxylase
Inputs: L-Trp
Outputs: CO2 + tryptamine
Location: cytosol
Catalysed by: Tryptophan decarboxylase, aromatic-L-amino-acid decarboxylase activity (EC 4.1.1.28)
Where:
  L-Trp = L-tryptophan zwitterion
  Tryptophan decarboxylase = any of Homologues of Tryptophan decarboxylase (LOC_OS05G43510.1), LOC112173098
  Homologues of Tryptophan decarboxylase (LOC_OS05G43510.1) = any of LOC112168244, LOC112203105, LOC112168752, LOC112181755
Leads on, in another pathway, to: Strictosidine synthase (in Secologanin and strictosidine biosynthesis); tryptamine+H2O+O2->ammonia+indole acetaldehyde+H2O2 (in IAA biosynthesis I); tryptamine+O2+NADPH->N-hydroxyl-tryptamine+H2O+NADP+ (in IAA biosynthesis I)

Members (5): LOC112168244, LOC112168752, LOC112173098, LOC112181755, LOC112203105